Organism: Pacificitalea manganoxidans DY25, genome GCF_002504165.1 (Alphaproteobacteria); 7 of 16 orthologous groups of one pathway present.

- RpoA, DNA-directed RNA polymerase, alpha subunit/40 kD subunit (COG0202): CBW24_RS13540 (WP_088664670.1, 338 aa)
- RpoB, DNA-directed RNA polymerase, beta subunit/140 kD subunit (COG0085): CBW24_RS13710 (WP_097373893.1, 1378 aa)
- RpoC, DNA-directed RNA polymerase, beta' subunit/160 kD subunit (COG0086): CBW24_RS13705 (WP_097373892.1, 1413 aa)
- RpoD, DNA-directed RNA polymerase, sigma subunit (sigma70/sigma32) (COG0568): CBW24_RS10060 (WP_088661757.1, 667 aa), CBW24_RS11360 (WP_097373649.1, 299 aa), CBW24_RS14285 (WP_088662699.1, 292 aa)
- RpoE, DNA-directed RNA polymerase specialized sigma subunit, sigma24 family (COG1595): CBW24_RS02405 (WP_097372564.1, 224 aa), CBW24_RS03895 (WP_088663473.1, 178 aa), CBW24_RS04350 (WP_088663256.1, 270 aa), CBW24_RS04360 (WP_088663254.1, 187 aa), CBW24_RS05090 (WP_088662184.1, 192 aa), CBW24_RS11205 (WP_088661885.1, 197 aa)
- RpoZ, DNA-directed RNA polymerase, subunit K/omega (COG1758): CBW24_RS01880 (WP_088662523.1, 120 aa)
- RPB9, DNA-directed RNA polymerase, subunit M/Transcription elongation factor TFIIS (COG1594): CBW24_RS03675 (WP_097372717.1, 398 aa)
Not found in this genome: RpoE (COG3343), RpoEps (COG5503), RpoF (COG1460), RpoN (COG1508), FliA (COG1191), RPB5 (COG2012), RPB7 (COG1095), RPB11 (COG1761), RPC10 (COG1996)

Pathway or system: RNA polymerase.
